# Cytoskeleton organisation > microfilament network > actin polymerisation > Arp2/3 actin polymerization initiation complex > component Arp3

Organism: Marchantia polymorpha
Source: MapMan bin assignment (MapMan store resource 538)

Genes assigned to this bin (1):
- mapoly0121s0042

Identifier: 20.2.2.1.2
Parent bin: Cytoskeleton organisation > microfilament network > actin polymerisation > Arp2/3 actin polymerization initiation complex
